MapMan bin: DNA damage response > nucleotide excision repair (NER) > transcription-coupled nucleotide excision repair (TC-NER) > DNA repair protein (CSB/ERCC6)
Species: Tripterygium wilfordii
Database: MapMan bin assignment (PLAZA 5.0)
Identifier: 14.6.2.2
Parent bin: DNA damage response > nucleotide excision repair (NER) > transcription-coupled nucleotide excision repair (TC-NER)

Genes assigned to this bin (1):
- TWI12G0577
